A KEGG organism pathway
Organism: Tautonia plasticadhaerens (Prokaryotes > Bacteria > Planctomycetota > Tautonia)
The steps and any description are KEGG's general ones. This genome's genes are matched to them by orthology.

Reaction sequence 1 (genes listed for only part of it)
(1) D-Glyceraldehyde 3-phosphate => (5-Formylfuran-3-yl)methyl phosphate. (5-Formylfuran-3-yl)methyl phosphate + Orthophosphate + 2 H2O <=> 2 D-Glyceraldehyde 3-phosphate (R10935, EC 4.2.3.153). Catalysed by (5-formylfuran-3-yl)methyl phosphate synthase: ElP_58910.
(2) (5-Formylfuran-3-yl)methyl phosphate => [5-(Aminomethyl)furan-3-yl]methyl phosphate. Reaction R11038. No gene is listed for this step.
(3) [5-(Aminomethyl)furan-3-yl]methyl phosphate => [5-(Aminomethyl)furan-3-yl]methyl diphosphate. [5-(Aminomethyl)furan-3-yl]methyl phosphate + ATP <=> [5-(Aminomethyl)furan-3-yl]methyl diphosphate + ADP (R11039, EC 2.7.4.31). Catalysed by 5-(aminomethyl)-3-furanmethanol phosphate kinase: ElP_15640.
(4) New starting compound: L-Tyrosine => Tyramine. Reaction R00736. No gene is listed for this step.
(5) Tyramine => gamma-Glutamyltyramine. ATP + Tyramine + L-Glutamate <=> ADP + Orthophosphate + gamma-Glutamyltyramine (R10902, EC 6.3.4.24). Catalysed by tyramine---L-glutamate ligase: ElP_15660.
(6) [5-(Aminomethyl)furan-3-yl]methyl diphosphate + gamma-Glutamyltyramine => (4-{4-[2-(gamma-L-Glutamylamino)ethyl]phenoxymethyl}furan-2-yl)methanamine. [5-(Aminomethyl)furan-3-yl]methyl diphosphate + gamma-Glutamyltyramine <=> (4-{4-[2-(gamma-L-Glutamylamino)ethyl]phenoxymethyl}furan-2-yl)methanamine + Diphosphate (R11040, EC 2.5.1.131). Catalysed by (4-(4-[2-(gamma-L-glutamylamino)ethyl]phenoxymethyl)furan-2-yl)methanamine synthase: ElP_15650.

Further reactions
  Glycine => L-Serine. 5,10-Methylenetetrahydrofolate + Glycine + H2O <=> Tetrahydrofolate + L-Serine (R00945, EC 2.1.2.1). Catalysed by glycine hydroxymethyltransferase: glyA (ElP_52140).
  L-Serine => Hydroxypyruvate. L-Serine + Glyoxylate <=> Hydroxypyruvate + Glycine (R00588, EC 2.6.1.45). Catalysed by alanine-glyoxylate transaminase / serine-glyoxylate transaminase / serine-pyruvate transaminase: pucG (ElP_17280).
  2-Phospho-D-glycerate <=> Phosphoenolpyruvate. 2-Phospho-D-glycerate <=> Phosphoenolpyruvate + H2O (R00658, EC 4.2.1.11). Catalysed by enolase 1/2/3: eno (ElP_67700).
  Oxaloacetate => (S)-Malate. (S)-Malate + NAD+ <=> Oxaloacetate + NADH + H+ (R00342, EC 1.1.1.37). Catalysed by malate dehydrogenase: mdh (ElP_11840).
  CO2 => Formylmethanofuran. Formylmethanofuran + 2 Oxidized ferredoxin + H2O <=> Methanofuran + 2 Reduced ferredoxin + CO2 + 2 H+ (R03015, EC 1.2.7.12). Catalysed by formylmethanofuran dehydrogenase subunit A: fhcA (ElP_67060); formylmethanofuran dehydrogenase subunit C: fhcC (ElP_59090).
  Formylmethanofuran => 5-Formyl-5,6,7,8-tetrahydromethanopterin. Formylmethanofuran + 5,6,7,8-Tetrahydromethanopterin <=> Methanofuran + 5-Formyl-5,6,7,8-tetrahydromethanopterin (R03390, EC 2.3.1.101). Catalysed by formylmethanofuran--tetrahydromethanopterin N-formyltransferase: fhcD (ElP_43950).
  5-Formyl-5,6,7,8-tetrahydromethanopterin <=> 5,10-Methenyltetrahydromethanopterin. 5,10-Methenyltetrahydromethanopterin + H2O <=> 5-Formyl-5,6,7,8-tetrahydromethanopterin + H+ (R03464, EC 3.5.4.27). Catalysed by methenyltetrahydromethanopterin cyclohydrolase: mch (ElP_59070).
  Acetate <=> Acetyl phosphate. ATP + Acetate <=> ADP + Acetyl phosphate (R00315, EC 2.7.2.1). Catalysed by acetate kinase: ackA (ElP_45800).
  Acetate <=> Acetyl-CoA. ATP + Acetate + CoA <=> AMP + Diphosphate + Acetyl-CoA (R00235, EC 6.2.1.1). Catalysed by acetyl-CoA synthetase: acsA (ElP_33050).
  (2R)-O-Phospho-3-sulfolactate => (2R)-3-Sulfolactate. (2R)-O-Phospho-3-sulfolactate + H2O <=> (2R)-3-Sulfolactate + Orthophosphate (R05789, EC 3.1.3.71). Catalysed by 2-phosphosulfolactate phosphatase: comB (ElP_49440).
  (2R)-3-Sulfolactate => 3-Sulfopyruvate. (2R)-3-Sulfolactate + NAD+ <=> 3-Sulfopyruvate + NADH + H+ (R07136, EC 1.1.1.37). Catalysed by malate dehydrogenase: mdh.
  D-Fructose 6-phosphate => D-Fructose 1,6-bisphosphate. ATP + D-Fructose 6-phosphate <=> ADP + D-Fructose 1,6-bisphosphate (R00756, EC 2.7.1.11). Catalysed by 6-phosphofructokinase 1: pfkA_1 (ElP_26430); ATP-dependent phosphofructokinase / diphosphate-dependent phosphofructokinase: pfp (ElP_00760), pfkA1_1 (ElP_16520), pfkA1_2 (ElP_45250), pfkA_2 (ElP_62180).
  3-Phospho-D-glycerate => 3-Phosphonooxypyruvate. 3-Phospho-D-glycerate + NAD+ <=> 3-Phosphonooxypyruvate + NADH + H+ (R01513, EC 1.1.1.95). Catalysed by D-3-phosphoglycerate dehydrogenase / 2-oxoglutarate reductase: serA_1 (ElP_05960), serA_2 (ElP_21070).
  L-Serine => 5,10-Methylenetetrahydromethanopterin. L-Serine + 5,6,7,8-Tetrahydromethanopterin <=> 5,10-Methylenetetrahydromethanopterin + Glycine + H2O (R09099, EC 2.1.2.1). Catalysed by glycine hydroxymethyltransferase: glyA.
  5,10-Methylenetetrahydromethanopterin => 5,10-Methenyltetrahydromethanopterin. 5,10-Methylenetetrahydromethanopterin + NADP+ <=> 5,10-Methenyltetrahydromethanopterin + NADPH (R08059, EC 1.5.1.-). Catalysed by methylenetetrahydrofolate/methylenetetrahydromethanopterin dehydrogenase (NADP+): mtdA (ElP_20280).
  2-Phospho-D-glycerate <=> 3-Phospho-D-glycerate (R01518, EC 5.4.2.11). Catalysed by 2,3-bisphosphoglycerate-dependent phosphoglycerate mutase: pspA_1 (ElP_03710).
  Formylmethanofuran => Formate. Formylmethanofuran + H2O <=> Formate + Methanofuran (R08060, EC 1.2.7.12). Catalysed by formylmethanofuran dehydrogenase subunit A: fhcA; formylmethanofuran dehydrogenase subunit C: fhcC.
  5,6,7,8-Tetrahydromethanopterin + Formaldehyde => 5,10-Methylenetetrahydromethanopterin. 5,6,7,8-Tetrahydromethanopterin + Formaldehyde <=> 5,10-Methylenetetrahydromethanopterin + H2O (R08058, EC 4.2.1.147). Catalysed by 5,6,7,8-tetrahydromethanopterin hydro-lyase: fae_1 (ElP_20290), fae_2 (ElP_34460).
  Methylamine => N-Methyl-L-glutamate. Methylamine + L-Glutamate <=> Ammonia + N-Methyl-L-glutamate (R01586, EC 2.1.1.21). Catalysed by methylamine---glutamate N-methyltransferase subunit A: purF_1 (ElP_25590); methylamine---glutamate N-methyltransferase subunit B: ElP_25600; methylamine---glutamate N-methyltransferase subunit C: gltA_1 (ElP_25620).

The pathway described above: Methane metabolism - Tautonia plasticadhaerens
KEGG pathway tpla00680
Class: Metabolism > Energy metabolism
